Pathway: Polyketide sugar unit biosynthesis - Thermococcus profundus
KEGG pathway tprf00523
Organism: Thermococcus profundus (Prokaryotes > Archaea > Methanobacteriota > Thermococcus)
Genes are placed on KEGG's reference pathway by orthology. The organism may not use every step.
Class: Metabolism > Metabolism of terpenoids and polyketides

dTDP-L-Rha biosynthesis, Glc-1P => dTDP-L-Rha (module M00793, complete in this genome)
1) D-Glucose 1-phosphate => dTDP-glucose. dTTP + D-Glucose 1-phosphate <=> Diphosphate + dTDP-glucose (R02328, EC 2.7.7.24). Catalysed by glucose-1-phosphate thymidylyltransferase: A3L09_10080, A3L09_01835; UDP-N-acetylglucosamine diphosphorylase / glucose-1-phosphate thymidylyltransferase / UDP-N-acetylgalactosamine diphosphorylase / glucosamine-1-phosphate N-acetyltransferase / galactosamine-1-phosphate N-acetyltransferase: A3L09_08885.
2) dTDP-glucose => dTDP-4-oxo-6-deoxy-D-glucose. dTDP-glucose <=> dTDP-4-oxo-6-deoxy-D-glucose + H2O (R06513, EC 4.2.1.46). Catalysed by dTDP-glucose 4,6-dehydratase: A3L09_10085.
3) dTDP-4-oxo-6-deoxy-D-glucose <=> dTDP-4-dehydro-beta-L-rhamnose (R06514, EC 5.1.3.13). Catalysed by dTDP-4-dehydrorhamnose 3,5-epimerase: A3L09_10090.
4) dTDP-4-dehydro-beta-L-rhamnose => dTDP-L-rhamnose. dTDP-L-rhamnose + NADP+ <=> dTDP-4-dehydro-beta-L-rhamnose + NADPH + H+ (R02777, EC 1.1.1.133). Catalysed by dTDP-4-dehydrorhamnose reductase: A3L09_10095.

Modules complete in this genome
  dTDP-L-Rha biosynthesis, Glc-1P => dTDP-L-Rha (M00793)
